# Chronic myeloid leukemia - Trachypithecus francoisi (Francois's langur)
KEGG pathway tfn05220
Organism: Trachypithecus francoisi (Francois's langur) (Eukaryotes > Animals > Mammals > Primates)
The steps and any description are KEGG's general ones. This genome's genes are matched to them by orthology.
Class: Human Diseases > Cancer: specific types

## Interactions and regulation (reference wiring, genes placed by orthology)
- Key: -> activation, -| inhibition, => induced expression, =| repressed expression, --- binding, -+- dissociation, ..> indirect effect, -/- lost interaction, ... state change.
- ABL1/BCR -> GRB2; STAT5A/117066965 [STAT5B]
- ABL1/BCR -> the complex of CRK/CRKL + CBL; SHC1 group (SHC1, SHC2, SHC3, SHC4) (phosphorylation)
- ABL1/BCR ..> MYC
- the complex of CRK/CRKL + CBL -> PIK3CA group (PIK3CA, PIK3CB, PIK3CD, PIK3R1, PIK3R2, PIK3R3)
- PIK3CA group is linked to AKT1/AKT3/AKT2 via Phosphatidylinositol-3,4,5-trisphosphate
- AKT1/AKT3/AKT2 -> CHUK/IKBKB/IKBKG; MDM2 (phosphorylation)
- AKT1/AKT3/AKT2 -| BAD; CDKN1B (phosphorylation)
- BAD -| BCL2L1
- CHUK/IKBKB/IKBKG phosphorylates NFKBIA
- MDM2 -| TP53
- GRB2 -> GAB2; SOS1/SOS2
- GAB2 -> PIK3CA group; PTPN11
- SOS1/SOS2 -> HRAS/NRAS
- HRAS/NRAS -> BRAF group (BRAF, RAF1, ARAF, 117084479 [RAF1])
- BRAF group -> MAP2K1/MAP2K2 (phosphorylation)
- MAP2K1/MAP2K2 -> MAPK3/MAPK1 (phosphorylation)
- STAT5A/117066965 [STAT5B] => BCL2L1
- NFKB1/RELA -+- NFKBIA
- CDKN2A -/- MDM2
- TP53 => CDKN1A
- CDKN1A -| the complex of CDK4/CDK6 + CCND1
- the complex of CDK4/CDK6 + CCND1 phosphorylates RB1
- CDKN2A -/- the complex of CDK4/CDK6 + CCND1
- TP53 -/- CDKN1A; GADD45B/GADD45A/GADD45G; BAX; BAK1/117096195 [BAK]; DDB2; POLK
- E2F1/E2F2/E2F3 -+- RB1
- TGFB1/TGFB2/TGFB3 -> the complex of TGFBR2 + TGFBR1
- the complex of TGFBR2 + TGFBR1 -> SMAD3 (phosphorylation)
- SMAD4 --- SMAD3
- MECOM -> the complex of HDAC1/HDAC2/117094391 [HDAC1_2] + CTBP2/CTBP1
- MECOM/RUNX1 -> the complex of HDAC1/HDAC2/117094391 [HDAC1_2] + CTBP2/CTBP1

## Genes
- PIK3CA (117083761): phosphatidylinositol 4,5-bisphosphate 3-kinase catalytic subunit alpha isoform isoform X1 [K00922; EC 2.7.1.153]
- PIK3CB (117084122): phosphatidylinositol 4,5-bisphosphate 3-kinase catalytic subunit beta isoform [K00922; EC 2.7.1.153]
- PIK3CD (117093348): phosphatidylinositol 4,5-bisphosphate 3-kinase catalytic subunit delta isoform isoform X1 [K00922; EC 2.7.1.153]
- CDK4 (117089862): cyclin-dependent kinase 4 [K02089; EC 2.7.11.22]
- CDK6 (117073473): cyclin-dependent kinase 6 [K02091; EC 2.7.11.22]
- BAD (117080612): bcl2-associated agonist of cell death [K02158]
- BAX (117091541): apoptosis regulator BAX isoform X1 [K02159]
- NFKB1 (117085710): nuclear factor NF-kappa-B p105 subunit isoform X1 [K02580]
- PIK3R1 (117065206): phosphatidylinositol 3-kinase regulatory subunit alpha isoform X1 [K02649]
- PIK3R2 (117075022): phosphatidylinositol 3-kinase regulatory subunit beta [K02649]
- PIK3R3 (117092662): phosphatidylinositol 3-kinase regulatory subunit gamma isoform X1 [K02649]
- HRAS (117081688): GTPase HRas isoform X1 [K02833]
- SOS1 (117062427): son of sevenless homolog 1 isoform X1 [K03099]
- SOS2 (117069667): LOW QUALITY PROTEIN: son of sevenless homolog 2 [K03099]
- POLK (117065273): DNA polymerase kappa isoform X1 [K03511; EC 2.7.7.7]
- GRB2 (117066678): growth factor receptor-bound protein 2 [K04364]
- BRAF (117072297): serine/threonine-protein kinase B-raf isoform X1 [K04365; EC 2.7.11.1]
- RAF1 (117083269): RAF proto-oncogene serine/threonine-protein kinase isoform X1 [K04366; EC 2.7.11.1]
- 117084479: LOW QUALITY PROTEIN: RAF proto-oncogene serine/threonine-protein kinase-like [K04366; EC 2.7.11.1]
- MAP2K1 (117070473): dual specificity mitogen-activated protein kinase kinase 1 [K04368; EC 2.7.12.2]
- MAP2K2 (117076490): dual specificity mitogen-activated protein kinase kinase 2 [K04369; EC 2.7.12.2]
- MAPK3 (117087606): mitogen-activated protein kinase 3 isoform X1 [K04371; EC 2.7.11.24]
- MAPK1 (117096627): mitogen-activated protein kinase 1 [K04371; EC 2.7.11.24]
- MYC (117078846): myc proto-oncogene protein [K04377]
- TGFBR2 (117084287): TGF-beta receptor type-2 isoform X1 [K04388; EC 2.7.11.30]
- GADD45B (117075703): growth arrest and DNA damage-inducible protein GADD45 beta [K04402]
- GADD45A (117092072): growth arrest and DNA damage-inducible protein GADD45 alpha [K04402]
- GADD45G (117098362): growth arrest and DNA damage-inducible protein GADD45 gamma [K04402]
- CRK (117067958): adapter molecule crk isoform X1 [K04438]
- CRKL (117096632): crk-like protein [K04438]
- TP53 (117067758): cellular tumor antigen p53 isoform X1 [K04451]
- AKT1 (117071286): RAC-alpha serine/threonine-protein kinase [K04456; EC 2.7.11.1]
- AKT3 (117076331): RAC-gamma serine/threonine-protein kinase isoform X1 [K04456; EC 2.7.11.1]
- AKT2 (117091956): RAC-beta serine/threonine-protein kinase isoform X1 [K04456; EC 2.7.11.1]
- MECOM (117083696): histone-lysine N-methyltransferase MECOM isoform X1 [K04462; EC 2.1.1.367]
- CHUK (117068535): inhibitor of nuclear factor kappa-B kinase subunit alpha isoform X1 [K04467; EC 2.7.11.10]
- CTBP2 (117065159): C-terminal-binding protein 2 isoform X1 [K04496; EC 1.1.1.428]
- CTBP1 (117085026): C-terminal-binding protein 1 isoform X1 [K04496; EC 1.1.1.428]
- SMAD4 (117063892): mothers against decapentaplegic homolog 4 isoform X1 [K04501]
- CCND1 (117081518): G1/S-specific cyclin-D1 [K04503]
- BCL2L1 (117068616): bcl-2-like protein 1 isoform X1 [K04570]
- TGFBR1 (117098928): TGF-beta receptor type-1 isoform X1 [K04674; EC 2.7.11.30]
- CBL (117081759): E3 ubiquitin-protein ligase CBL isoform X1 [K04707; EC 2.3.2.27]
- NFKBIA (117069810): NF-kappa-B inhibitor alpha [K04734]
- RELA (117081405): transcription factor p65 [K04735]
- HDAC1 (117092947): histone deacetylase 1 [K06067; EC 3.5.1.98]
- 117094391: histone deacetylase 1-like [K06067; EC 3.5.1.98]
- HDAC2 (117096953): histone deacetylase 2 isoform X1 [K06067; EC 3.5.1.98]
- SHC1 (117075160): SHC-transforming protein 1 isoform X1 [K06279]
- RB1 (117063258): retinoblastoma-associated protein [K06618]
- ABL1 (117073329): tyrosine-protein kinase ABL1 isoform X1 [K06619; EC 2.7.10.2]
- E2F3 (117086783): transcription factor E2F3 isoform X1 [K06620]
- CDKN2A (117098660): cyclin-dependent kinase inhibitor 2A isoform X1 [K06621]
- CDKN1B (117090495): cyclin-dependent kinase inhibitor 1B isoform X1 [K06624]
- CDKN1A (117087134): cyclin-dependent kinase inhibitor 1 [K06625]
- MDM2 (117089769): E3 ubiquitin-protein ligase Mdm2 isoform X1 [K06643; EC 2.3.2.27]
- IKBKB (117095630): inhibitor of nuclear factor kappa-B kinase subunit beta isoform X1 [K07209; EC 2.7.11.10]
- IKBKG (117078341): LOW QUALITY PROTEIN: NF-kappa-B essential modulator [K07210]
- PTPN11 (117089376): tyrosine-protein phosphatase non-receptor type 11 isoform X1 [K07293; EC 3.1.3.48]
- NRAS (117074634): GTPase NRas [K07828]
- GAB2 (117079949): GRB2-associated-binding protein 2 [K08091]
- RUNX1 (117095741): runt-related transcription factor 1 isoform X1 [K08367]
- ARAF (117078298): serine/threonine-protein kinase A-Raf [K08845; EC 2.7.11.1]
- BCR (117095919): breakpoint cluster region protein isoform X1 [K08878; EC 2.7.11.1]
- E2F2 (117093139): transcription factor E2F2 isoform X1 [K09389]
- DDB2 (117080146): DNA damage-binding protein 2 isoform X1 [K10140]
- STAT5A (117066964): LOW QUALITY PROTEIN: signal transducer and activator of transcription 5A [K11223]
- 117066965: signal transducer and activator of transcription 5B isoform X1 [K11224]
- TGFB1 (117075968): transforming growth factor beta-1 proprotein isoform X1 [K13375]
- TGFB2 (117074794): transforming growth factor beta-2 proprotein isoform X1 [K13376]
- TGFB3 (117069299): transforming growth factor beta-3 proprotein [K13377]
- BAK1 (117087056): bcl-2 homologous antagonist/killer [K14021]
- 117096195: bcl-2 homologous antagonist/killer-like [K14021]
- SHC2 (117074894): SHC-transforming protein 2 isoform X1 [K17447]
- SHC3 (117098366): SHC-transforming protein 3 [K17448]
- SHC4 (117070688): SHC-transforming protein 4 [K17449]
- E2F1 (117068658): LOW QUALITY PROTEIN: transcription factor E2F1 [K17454]
- SMAD3 (117070466): mothers against decapentaplegic homolog 3 isoform X1 [K23605]
